# Flagellar assembly - Borreliella spielmanii
KEGG pathway bspi02040
Organism: Borreliella spielmanii (Prokaryotes > Bacteria > Spirochaetota > Borreliella)
Genes are placed on KEGG's reference pathway by orthology. The organism may not use every step.
Class: Cellular Processes > Cell motility

[Genes]
  fliE (QIA25_02050): flagellar hook-basal body complex protein FliE [K02408]
  fliF (QIA25_02045): flagellar basal-body MS-ring/collar protein FliF [K02409]
  QIA25_01705: flagellar motor switch protein FliG [K02410]
  fliG (QIA25_02040): flagellar motor switch protein FliG [K02410]
  fliH (QIA25_02035): flagellar assembly protein FliH [K02411]
  QIA25_02030: FliI/YscN family ATPase [K02412; EC 7.4.2.8]
  fliL (QIA25_01985): flagellar basal body-associated protein FliL [K02415]
  fliM (QIA25_01980): flagellar motor switch protein FliM [K02416]
  fliN (QIA25_01975): flagellar motor switch protein FliN [K02417]
  QIA25_01970: flagella biosynthesis regulatory protein FliZ [K02418]
  fliP (QIA25_01965): flagellar type III secretion system pore protein FliP [K02419]
  fliQ (QIA25_01960): flagellar biosynthesis protein FliQ [K02420]
  fliR (QIA25_01955): flagellar biosynthetic protein FliR [K02421]
  flhA (QIA25_01945): flagellar biosynthesis protein FlhA [K02400]
  flhB (QIA25_01950): flagellar biosynthesis protein FlhB [K02401]
  flgB (QIA25_02060): flagellar basal body rod protein FlgB [K02387]
  flgC (QIA25_02055): flagellar basal body rod protein FlgC [K02388]
  flgD (QIA25_02010): flagellar hook assembly protein FlgD [K02389]
  flgE (QIA25_02005): flagellar hook protein FlgE [K02390]
  flgF (QIA25_04520): flagellar basal-body rod protein FlgF [K02391]
  flgG (QIA25_04515): flagellar basal-body rod protein FlgG [K02392]
  QIA25_04500: rod-binding protein [K02395]
  flgK (QIA25_01490): flagellar hook-associated protein FlgK [K02396]
  QIA25_01495: flagellar hook-associated protein 3 [K02397]
  flaB (QIA25_01330): flagellin FlaB [K02406]
  fliD (QIA25_01335): flagellar filament capping protein FliD [K02407]
  fliS (QIA25_03340): flagellar export chaperone FliS [K02422]
  QIA25_01995: motility protein A [K02556]
  motB (QIA25_01990): flagellar motor protein MotB [K02557]
  rpoD (QIA25_04190): RNA polymerase sigma factor RpoD [K03086]
  rpoN (QIA25_02840): RNA polymerase factor sigma-54 [K03092]
